KBase model GCF_001262075.1: beta-Alanine metabolism
Organism: Ottowia sp. oral taxon 894
3 reactions and 1 gene.
The model file names no subsystems; reactions are grouped by the subsystem or pathway that their identifiers have in BiGG, VMH, KEGG or MetaCyc, so a group may be only a fragment of its pathway.

1. 3-Hydroxypropionyl-CoA hydro-lyase, EC 4.2.1.116, 4.2.1.17
   3-Hydroxypropanoyl-CoA <-> H2O + Acrylyl-CoA  (cytosol)
   Genes: ADJ79_RS06790

2. L-aspartate 1-carboxy-lyase (beta-alanine-forming), EC 4.1.1.11, 4.1.1.15
   L-Aspartate + H+ -> CO2 + beta-Alanine  (cytosol)

3. (R)-Pantoate:beta-alanine ligase (AMP-forming), EC 6.3.2.1
   ATP + beta-Alanine + Pantoate -> PPi + AMP + 2 H+ + PAN  (cytosol)